AGORA2 Ochrobactrum intermedium LMG 3301: Glycerophospholipid metabolism (part 1 of 2)
Organism: Ochrobactrum intermedium LMG 3301
182 reactions and 29 genes.
Reactions are grouped by the subsystem they have in other AGORA2 strains.

1. 14-methyl-hexa-decanoyl-ACP[acyl-carrier-protein] transferase (AIHPDCOATA), EC 2.3.1.180
   14-methyl-hexa-decanoyl-ACP + CoA <=> acyl carrier protein + fa12coa,Anteiso-C17:0 CoA Anteisoheptadecanoyl-CoA  (cytoplasm)
   Genes: g.2725.peg.4282

2. 2-methylbutanoyl-CoA[acyl-carrier-protein] transferase (2MBCOATA), EC 2.3.1.180
   2-methylbutanoyl-CoA(4-) + acyl carrier protein <=> 2-methylbutanoyl-ACP,2-methylbutyryl-ACP + CoA  (cytoplasm)
   Genes: g.2725.peg.4282

3. 12-methyl-tetra-decanoyl-ACP[acyl-carrier-protein] transferase (AIPDCOATA), EC 2.3.1.180
   12-methyl-tetra-decanoyl-ACP + CoA <=> acyl carrier protein + fa4coa,Anteiso-C15:0 CoA Anteisopentadecanoyl-CoA  (cytoplasm)
   Genes: g.2725.peg.4282

4. 2-methylpropionyl-CoA[acyl-carrier-protein] transferase (IBCOATA), EC 2.3.1.180
   acyl carrier protein + isobutyryl-CoA(4-) <=> 2-methylpropionyl-ACP,isobutyryl-ACP + CoA  (cytoplasm)
   Genes: g.2725.peg.4282

5. 14-methyl-pentadecanoyl-ACP[acyl-carrier-protein] transferase (IHDCOATA), EC 2.3.1.180
   14-methyl-pentadecanoyl-ACP + CoA <=> acyl carrier protein + fa6coa,Iso-C16:0 CoA Isohexadecanoyl-CoA  (cytoplasm)
   Genes: g.2725.peg.4282

6. 15-methyl-hexa-decanoyl-ACP[acyl-carrier-protein] transferase (IHPDCOATA), EC 2.3.1.180
   15-methyl-hexa-decanoyl-ACP + CoA <=> acyl carrier protein + fa11coa, Iso-C17:0 CoA Isoheptadecanoyl-CoA  (cytoplasm)
   Genes: g.2725.peg.4282

7. 13-methyl-tetra-decanoyl-ACP[acyl-carrier-protein] transferase (IPDCOATA), EC 2.3.1.180
   13-methyl-tetra-decanoyl-ACP + CoA <=> acyl carrier protein + fa3coa,Iso-C15:0 CoA Isopentadecanoyl-CoA  (cytoplasm)
   Genes: g.2725.peg.4282

8. 12-methyl-tridecanoyl-ACP[acyl-carrier-protein] transferase (ITDCOATA), EC 2.3.1.180
   12-methyl-tridecanoyl-ACP + CoA <=> acyl carrier protein + fa1coa,Iso-C14:0 CoA Isotetradecanoyl-CoA  (cytoplasm)
   Genes: g.2725.peg.4282

9. 3-methylbutanoyl-CoA[acyl-carrier-protein] transferase (IVCOATA), EC 2.3.1.180
   acyl carrier protein + Isovaleryl-CoA <=> 3-methylbutanoyl-ACP,isovaleryl-ACP + CoA  (cytoplasm)
   Genes: g.2725.peg.4282

10. hexadecanoyl-ACP[acyl-carrier-protein] transferase (PMTCOATA), EC 2.3.1.180
   CoA + Palmitoyl-ACP (n-C16:0ACP) <=> acyl carrier protein + Palmitoyl-CoA (n-C16:0CoA)  (cytoplasm)
   Genes: g.2725.peg.4282

11. stearyl-ACP[acyl-carrier-protein] transferase (STCOATA), EC 2.3.1.180
   CoA + Octadecanoyl-ACP (n-C18:0ACP) <=> acyl carrier protein + Stearoyl-CoA (n-C18:0CoA)  (cytoplasm)
   Genes: g.2725.peg.4282

12. tetradecanoyl-ACP[acyl-carrier-protein] transferase (TDCOATA), EC 2.3.1.180
   CoA + Myristoyl-ACP (n-C14:0ACP) <=> acyl carrier protein + Tetradecanoyl-CoA (n-C14:0CoA)  (cytoplasm)
   Genes: g.2725.peg.4282

13. myristoyl-1-acylglycerol-3-phosphate O-acyltransferase (ACOAAGPAT140), EC 2.3.1.51
   1-tetradecanoyl-sn-glycerol 3-phosphate + Tetradecanoyl-CoA (n-C14:0CoA) => CoA + 1,2-ditetradecanoyl-sn-glycerol 3-phosphate  (cytoplasm)
   Genes: g.2725.peg.1898 or g.2725.peg.1718 or g.2725.peg.1856

14. CDP-diacylglycerol synthetase (n-C14:0) (DASYN140), EC 2.7.7.41
   CTP + H+ + 1,2-ditetradecanoyl-sn-glycerol 3-phosphate => CDP-1,2-ditetradecanoylglycerol + Diphosphate  (cytoplasm)
   Genes: g.2725.peg.579 or g.2725.peg.1984

15. Phosphatidylglycerol synthase (n-C14:0) (PGSA140), EC 2.7.8.5
   CDP-1,2-ditetradecanoylglycerol + Glycerol 3-phosphate => CMP + H+ + Phosphatidylglycerophosphate (ditetradecanoyl, n-C14:0)  (cytoplasm)
   Genes: g.2725.peg.1745 or g.2725.peg.4212

16. phosphatidylglycerol phosphate phosphatase (n-C14:0) (PGPP140), EC 3.1.3.27
   H2O + Phosphatidylglycerophosphate (ditetradecanoyl, n-C14:0) => Phosphatidylglycerol (ditetradecanoyl, n-C14:0) + phosphate  (cytoplasm)
   Genes: g.2725.peg.4425

17. myristoyl-cardiolipin synthase (CLPNS140), EC 2.7.8.-
   2 Phosphatidylglycerol (ditetradecanoyl, n-C14:0) <=> cardiolipin (tetratetradecanoyl, n-C14:0) + Glycerol  (cytoplasm)
   Genes: g.2725.peg.1923

18. palmitoyl-cardiolipin synthase (CLPNS160), EC 2.7.8.-
   2 Phosphatidylglycerol (dihexadecanoyl, n-C16:0) <=> cardiolipin (tetrahexadecanoyl, n-C16:0) + Glycerol  (cytoplasm)
   Genes: g.2725.peg.1923

19. stearoyl-cardiolipin synthase (CLPNS180), EC 2.7.8.-
   2 Phosphatidylglycerol (dioctadecanoyl, n-C18:0) <=> cardiolipin (tetraoctadecanoyl, n-C18:0) + Glycerol  (cytoplasm)
   Genes: g.2725.peg.1923

20. anteisopentadecanoyl-cardiolipin synthase (CLPNSAI15), EC 2.7.8.-
   2 Phosphatidylglycerol (12-methyl-tetradecanoyl, anteiso-C15) <=> cardiolipin (12-methyl-tetradecanoyl, anteiso-C15) + Glycerol  (cytoplasm)
   Genes: g.2725.peg.1923

21. anteisoheptadecanoyl-cardiolipin synthase (CLPNSAI17), EC 2.7.8.-
   2 Phosphatidylglycerol (14-methyl-hexadecanoyl, anteiso-C17) <=> cardiolipin (14-methyl-hexadecanoyl, anteiso-C17) + Glycerol  (cytoplasm)
   Genes: g.2725.peg.1923

22. isotetradecanoyl-cardiolipin synthase (CLPNSI14), EC 2.7.8.-
   2 Phosphatidylglycerol (12-methyltridecanoyl, iso-C14) <=> cardiolipin (12-methyl-tridecanoyl, iso-C14) + Glycerol  (cytoplasm)
   Genes: g.2725.peg.1923

23. isopentadecanoyl-cardiolipin synthase (CLPNSI15), EC 2.7.8.-
   2 Phosphatidylglycerol (13-methyltetradecanoyl, iso-C15) <=> cardiolipin (13-methyl-tetradecanoyl, iso-C15) + Glycerol  (cytoplasm)
   Genes: g.2725.peg.1923

24. isohexadecanoyl-cardiolipin synthase (CLPNSI16), EC 2.7.8.-
   2 Phosphatidylglycerol (14-methylpentadecanoyl, iso-C16) <=> cardiolipin (14-methyl-pentadecanoyl, iso-C16) + Glycerol  (cytoplasm)
   Genes: g.2725.peg.1923

25. isoheptadecanoyl-cardiolipin synthase (CLPNSI17), EC 2.7.8.-
   2 Phosphatidylglycerol (15-methyl-hexadecanoyl, iso-C17) <=> cardiolipin (15-methyl-hexadecanoyl, iso-C17) + Glycerol  (cytoplasm)
   Genes: g.2725.peg.1923

26. Glycerol Kinase (GLYK), EC 2.7.1.30
   ATP + Glycerol => ADP + Glycerol 3-phosphate + H+  (cytoplasm)
   Genes: g.2725.peg.1132

27. glycerol-3-phosphate acyltransferase (C12:0) (G3PAT120), EC 2.3.1.15
   Dodecanoyl-ACP (n-C12:0ACP) + Glycerol 3-phosphate => 1-acyl-sn-glycerol 3-phosphate(2-) + acyl carrier protein  (cytoplasm)
   Genes: g.2725.peg.4048 and g.2725.peg.2183

28. 1-tetradecanoyl-sn-glycerol 3-phosphate O-acyltransferase (n-C12:0) (AGPAT120), EC 2.3.1.51
   1-acyl-sn-glycerol 3-phosphate(2-) + Dodecanoyl-ACP (n-C12:0ACP) => acyl carrier protein + 1,2-didodecanoyl-sn-glycerol 3-phosphate  (cytoplasm)
   Genes: g.2725.peg.1856 or g.2725.peg.1718 or g.2725.peg.1898

29. CDP-diacylglycerol synthetase (n-C12:0) (DASYN120), EC 2.7.7.41
   CTP + H+ + 1,2-didodecanoyl-sn-glycerol 3-phosphate => CDP-1,2-didodecanoylglycerol + Diphosphate  (cytoplasm)
   Genes: g.2725.peg.1984 or g.2725.peg.579

30. Phosphatidylglycerol synthase (n-C12:0) (PGSA120), EC 2.7.8.5
   CDP-1,2-didodecanoylglycerol + Glycerol 3-phosphate => CMP + H+ + Phosphatidylglycerophosphate (didodecanoyl, n-C12:0)  (cytoplasm)
   Genes: g.2725.peg.1745 or g.2725.peg.4212

31. phosphatidylglycerol phosphate phosphatase (n-C14:0) (PGPP120), EC 3.1.3.27
   H2O + Phosphatidylglycerophosphate (didodecanoyl, n-C12:0) => Phosphatidylglycerol (didodecanoyl, n-C12:0) + phosphate  (cytoplasm)
   Genes: g.2725.peg.4425

32. Phosphatidylserine syntase (n-C12:0) (PSSA120), EC 2.7.8.8
   CDP-1,2-didodecanoylglycerol + L-serine => CMP + H+ + phosphatidylserine (didodecanoyl, n-C12:0)  (cytoplasm)
   Genes: g.2725.peg.4429

33. Phosphatidylserine decarboxylase (n-C12:0) (PSD120), EC 4.1.1.65
   H+ + phosphatidylserine (didodecanoyl, n-C12:0) => CO2 + phosphatidylethanolamine (didodecanoyl, n-C12:0)  (cytoplasm)
   Genes: g.2725.peg.4443

34. Lysophospholipase L1 (2-acylglycerophosphotidate, n-C12:0) (LPLIPAL1A120), EC 3.1.1.5
   1-acyl-sn-glycerol 3-phosphate(2-) + H2O => laurate + Glycerol 3-phosphate + H+  (cytoplasm)
   Genes: g.2725.peg.1951 or g.2725.peg.604 or g.2725.peg.3903

35. glycerol-3-phosphate acyltransferase (C14:0) (G3PAT140), EC 2.3.1.15
   Glycerol 3-phosphate + Myristoyl-ACP (n-C14:0ACP) => 1-tetradecanoyl-sn-glycerol 3-phosphate + acyl carrier protein  (cytoplasm)
   Genes: g.2725.peg.2183 and g.2725.peg.4048

36. 1-tetradecanoyl-sn-glycerol 3-phosphate O-acyltransferase (n-C14:0) (AGPAT140), EC 2.3.1.51
   1-tetradecanoyl-sn-glycerol 3-phosphate + Myristoyl-ACP (n-C14:0ACP) => acyl carrier protein + 1,2-ditetradecanoyl-sn-glycerol 3-phosphate  (cytoplasm)
   Genes: g.2725.peg.1856 or g.2725.peg.1898 or g.2725.peg.1718

37. Lysophospholipase L1 (2-acylglycerophosphotidate, n-C14:0) (LPLIPAL1A140), EC 3.1.1.5
   1-tetradecanoyl-sn-glycerol 3-phosphate + H2O => Glycerol 3-phosphate + H+ + tetradecanoate (n-C14:0)  (cytoplasm)
   Genes: g.2725.peg.604 or g.2725.peg.1951 or g.2725.peg.3903

38. glycerol-3-phosphate acyltransferase (C14:1) (G3PAT141), EC 2.3.1.15
   Glycerol 3-phosphate + cis-tetradec-7-enoyl-[acyl-carrier protein] (n-C14:1) => 1-tetradec-7-enoyl-sn-glycerol 3-phosphate + acyl carrier protein  (cytoplasm)
   Genes: g.2725.peg.2183 and g.2725.peg.4048

39. 1-tetradec-7-enoyl-sn-glycerol 3-phosphate O-acyltransferase (n-C14:1) (AGPAT141), EC 2.3.1.51
   1-tetradec-7-enoyl-sn-glycerol 3-phosphate + cis-tetradec-7-enoyl-[acyl-carrier protein] (n-C14:1) => acyl carrier protein + 1,2-ditetradec-7-enoyl-sn-glycerol 3-phosphate  (cytoplasm)
   Genes: g.2725.peg.1856 or g.2725.peg.1718 or g.2725.peg.1898

40. CDP-diacylglycerol synthetase (n-C14:1) (DASYN141), EC 2.7.7.41
   CTP + H+ + 1,2-ditetradec-7-enoyl-sn-glycerol 3-phosphate => CDP-1,2-ditetradec-7-enoylglycerol + Diphosphate  (cytoplasm)
   Genes: g.2725.peg.1984 or g.2725.peg.579

41. Phosphatidylglycerol synthase (n-C14:1) (PGSA141), EC 2.7.8.5
   CDP-1,2-ditetradec-7-enoylglycerol + Glycerol 3-phosphate => CMP + H+ + Phosphatidylglycerophosphate (ditetradec-7-enoyl, n-C14:1)  (cytoplasm)
   Genes: g.2725.peg.1745 or g.2725.peg.4212

42. phosphatidylglycerol phosphate phosphatase (n-C14:1) (PGPP141), EC 3.1.3.27
   H2O + Phosphatidylglycerophosphate (ditetradec-7-enoyl, n-C14:1) => Phosphatidylglycerol (ditetradec-7-enoyl, n-C14:1) + phosphate  (cytoplasm)
   Genes: g.2725.peg.4425

43. Phosphatidylserine syntase (n-C14:1) (PSSA141), EC 2.7.8.8
   CDP-1,2-ditetradec-7-enoylglycerol + L-serine => CMP + H+ + phosphatidylserine (ditetradec-7-enoyl, n-C14:1)  (cytoplasm)
   Genes: g.2725.peg.4429

44. Phosphatidylserine decarboxylase (n-C14:1) (PSD141), EC 4.1.1.65
   H+ + phosphatidylserine (ditetradec-7-enoyl, n-C14:1) => CO2 + phosphatidylethanolamine (ditetradec-7-enoyl, n-C14:1)  (cytoplasm)
   Genes: g.2725.peg.4443

45. Lysophospholipase L1 (2-acylglycerophosphotidate, n-C14:1) (LPLIPAL1A141), EC 3.1.1.5
   1-tetradec-7-enoyl-sn-glycerol 3-phosphate + H2O => Glycerol 3-phosphate + H+ + tetradecenoate (n-C14:1)  (cytoplasm)
   Genes: g.2725.peg.604 or g.2725.peg.1951 or g.2725.peg.3903

46. glycerol-3-phosphate acyltransferase (C16:0) (G3PAT160), EC 2.3.1.15
   Glycerol 3-phosphate + Palmitoyl-ACP (n-C16:0ACP) => 1-hexadecanoyl-sn-glycerol 3-phosphate + acyl carrier protein  (cytoplasm)
   Genes: g.2725.peg.2183 and g.2725.peg.4048

47. palmitoyl-1-acylglycerol-3-phosphate O-acyltransferase (ACOAAGPAT160), EC 2.3.1.51
   1-hexadecanoyl-sn-glycerol 3-phosphate + Palmitoyl-CoA (n-C16:0CoA) => CoA + 1,2-dihexadecanoyl-sn-glycerol 3-phosphate  (cytoplasm)
   Genes: g.2725.peg.1856 or g.2725.peg.1898 or g.2725.peg.1718

48. CDP-diacylglycerol synthetase (n-C16:0) (DASYN160), EC 2.7.7.41
   CTP + H+ + 1,2-dihexadecanoyl-sn-glycerol 3-phosphate => CDP-1,2-dihexadecanoylglycerol + Diphosphate  (cytoplasm)
   Genes: g.2725.peg.579 or g.2725.peg.1984

49. Phosphatidylglycerol synthase (n-C16:0) (PGSA160), EC 2.7.8.5
   CDP-1,2-dihexadecanoylglycerol + Glycerol 3-phosphate => CMP + H+ + Phosphatidylglycerophosphate (dihexadecanoyl, n-C16:0)  (cytoplasm)
   Genes: g.2725.peg.4212 or g.2725.peg.1745

50. phosphatidylglycerol phosphate phosphatase (n-C16:0) (PGPP160), EC 3.1.3.27
   H2O + Phosphatidylglycerophosphate (dihexadecanoyl, n-C16:0) => Phosphatidylglycerol (dihexadecanoyl, n-C16:0) + phosphate  (cytoplasm)
   Genes: g.2725.peg.4425

51. Phosphatidylserine syntase (n-C16:0) (PSSA160), EC 2.7.8.8
   CDP-1,2-dihexadecanoylglycerol + L-serine => CMP + H+ + phosphatidylserine (dihexadecanoyl, n-C16:0)  (cytoplasm)
   Genes: g.2725.peg.4429

52. Phosphatidylserine decarboxylase (n-C16:0) (PSD160), EC 4.1.1.65
   H+ + phosphatidylserine (dihexadecanoyl, n-C16:0) => CO2 + phosphatidylethanolamine (dihexadecanoyl, n-C16:0)  (cytoplasm)
   Genes: g.2725.peg.4443

53. 1-hexadecanoyl-sn-glycerol 3-phosphate O-acyltransferase (n-C16:0) (AGPAT160), EC 2.3.1.51
   1-hexadecanoyl-sn-glycerol 3-phosphate + Palmitoyl-ACP (n-C16:0ACP) => acyl carrier protein + 1,2-dihexadecanoyl-sn-glycerol 3-phosphate  (cytoplasm)
   Genes: g.2725.peg.1856 or g.2725.peg.1898 or g.2725.peg.1718

54. Lysophospholipase L1 (2-acylglycerophosphotidate, n-C16:0) (LPLIPAL1A160), EC 3.1.1.5
   1-hexadecanoyl-sn-glycerol 3-phosphate + H2O => Glycerol 3-phosphate + H+ + Hexadecanoate (n-C16:0)  (cytoplasm)
   Genes: g.2725.peg.604 or g.2725.peg.1951 or g.2725.peg.3903

55. glycerol-3-phosphate acyltransferase (C16:1) (G3PAT161), EC 2.3.1.15
   Glycerol 3-phosphate + cis-hexadec-9-enoyl-[acyl-carrier protein] (n-C16:1) => 1-hexadec-9-enoyl-sn-glycerol 3-phosphate + acyl carrier protein  (cytoplasm)
   Genes: g.2725.peg.4048 and g.2725.peg.2183

56. 1-hexadec-7-enoyl-sn-glycerol 3-phosphate O-acyltransferase (n-C16:1) (AGPAT161), EC 2.3.1.51
   1-hexadec-9-enoyl-sn-glycerol 3-phosphate + cis-hexadec-9-enoyl-[acyl-carrier protein] (n-C16:1) => acyl carrier protein + 1,2-dihexadec-9-enoyl-sn-glycerol 3-phosphate  (cytoplasm)
   Genes: g.2725.peg.1718 or g.2725.peg.1898 or g.2725.peg.1856

57. CDP-diacylglycerol synthetase (n-C16:1) (DASYN161), EC 2.7.7.41
   CTP + H+ + 1,2-dihexadec-9-enoyl-sn-glycerol 3-phosphate => CDP-1,2-dihexadec-9-enoylglycerol + Diphosphate  (cytoplasm)
   Genes: g.2725.peg.579 or g.2725.peg.1984

58. Phosphatidylglycerol synthase (n-C16:1) (PGSA161), EC 2.7.8.5
   CDP-1,2-dihexadec-9-enoylglycerol + Glycerol 3-phosphate => CMP + H+ + Phosphatidylglycerophosphate (dihexadec-9-enoyl, n-C16:1)  (cytoplasm)
   Genes: g.2725.peg.1745 or g.2725.peg.4212

59. phosphatidylglycerol phosphate phosphatase (n-C16:1) (PGPP161), EC 3.1.3.27
   H2O + Phosphatidylglycerophosphate (dihexadec-9-enoyl, n-C16:1) => Phosphatidylglycerol (dihexadec-9-enoyl, n-C16:1) + phosphate  (cytoplasm)
   Genes: g.2725.peg.4425

60. Phosphatidylserine syntase (n-C16:1) (PSSA161), EC 2.7.8.8
   CDP-1,2-dihexadec-9-enoylglycerol + L-serine => CMP + H+ + phosphatidylserine (dihexadec-9-enoyl, n-C16:1)  (cytoplasm)
   Genes: g.2725.peg.4429

61. Phosphatidylserine decarboxylase (n-C16:1) (PSD161), EC 4.1.1.65
   H+ + phosphatidylserine (dihexadec-9-enoyl, n-C16:1) => CO2 + phosphatidylethanolamine (dihexadec-9enoyl, n-C16:1)  (cytoplasm)
   Genes: g.2725.peg.4443

62. Lysophospholipase L1 (2-acylglycerophosphotidate, n-C16:1) (LPLIPAL1A161), EC 3.1.1.5
   1-hexadec-9-enoyl-sn-glycerol 3-phosphate + H2O => Glycerol 3-phosphate + H+ + Hexadecenoate (n-C16:1)  (cytoplasm)
   Genes: g.2725.peg.1951 or g.2725.peg.604 or g.2725.peg.3903

63. glycerol-3-phosphate acyltransferase (C18:0) (G3PAT180), EC 2.3.1.15
   Glycerol 3-phosphate + Octadecanoyl-ACP (n-C18:0ACP) => 1-octadecanoyl-sn-glycerol 3-phosphate + acyl carrier protein  (cytoplasm)
   Genes: g.2725.peg.4048 and g.2725.peg.2183

64. stearoyl-1-acylglycerol-3-phosphate O-acyltransferase (ACOAAGPAT180), EC 2.3.1.51
   1-octadecanoyl-sn-glycerol 3-phosphate + Stearoyl-CoA (n-C18:0CoA) => CoA + 1,2-dioctadecanoyl-sn-glycerol 3-phosphate  (cytoplasm)
   Genes: g.2725.peg.1718 or g.2725.peg.1898 or g.2725.peg.1856

65. CDP-diacylglycerol synthetase (n-C18:0) (DASYN180), EC 2.7.7.41
   CTP + H+ + 1,2-dioctadecanoyl-sn-glycerol 3-phosphate => CDP-1,2-dioctadecanoylglycerol + Diphosphate  (cytoplasm)
   Genes: g.2725.peg.1984 or g.2725.peg.579

66. Phosphatidylglycerol synthase (n-C18:0) (PGSA180), EC 2.7.8.5
   CDP-1,2-dioctadecanoylglycerol + Glycerol 3-phosphate => CMP + H+ + Phosphatidylglycerophosphate (dioctadecanoyl, n-C18:0)  (cytoplasm)
   Genes: g.2725.peg.1745 or g.2725.peg.4212

67. phosphatidylglycerol phosphate phosphatase (n-C18:0) (PGPP180), EC 3.1.3.27
   H2O + Phosphatidylglycerophosphate (dioctadecanoyl, n-C18:0) => Phosphatidylglycerol (dioctadecanoyl, n-C18:0) + phosphate  (cytoplasm)
   Genes: g.2725.peg.4425

68. Phosphatidylserine syntase (n-C18:0) (PSSA180), EC 2.7.8.8
   CDP-1,2-dioctadecanoylglycerol + L-serine => CMP + H+ + phosphatidylserine (dioctadecanoyl, n-C18:0)  (cytoplasm)
   Genes: g.2725.peg.4429

69. Phosphatidylserine decarboxylase (n-C18:0) (PSD180), EC 4.1.1.65
   H+ + phosphatidylserine (dioctadecanoyl, n-C18:0) => CO2 + phosphatidylethanolamine (dioctadecanoyl, n-C18:0)  (cytoplasm)
   Genes: g.2725.peg.4443

70. 1-octadecanoyl-sn-glycerol 3-phosphate O-acyltransferase (n-C18:0) (AGPAT180), EC 2.3.1.51
   1-octadecanoyl-sn-glycerol 3-phosphate + Octadecanoyl-ACP (n-C18:0ACP) => acyl carrier protein + 1,2-dioctadecanoyl-sn-glycerol 3-phosphate  (cytoplasm)
   Genes: g.2725.peg.1856 or g.2725.peg.1718 or g.2725.peg.1898

71. Lysophospholipase L1 (2-acylglycerophosphotidate, n-C18:0) (LPLIPAL1A180), EC 3.1.1.5
   1-octadecanoyl-sn-glycerol 3-phosphate + H2O => Glycerol 3-phosphate + H+ + octadecanoate (n-C18:0)  (cytoplasm)
   Genes: g.2725.peg.604 or g.2725.peg.1951 or g.2725.peg.3903

72. glycerol-3-phosphate acyltransferase (C18:1) (G3PAT181), EC 2.3.1.15
   Glycerol 3-phosphate + cis-octadec-11-enoyl-[acyl-carrier protein] (n-C18:1) => 1-octadec-11-enoyl-sn-glycerol 3-phosphate + acyl carrier protein  (cytoplasm)
   Genes: g.2725.peg.4048 and g.2725.peg.2183

73. 1-octadec-7-enoyl-sn-glycerol 3-phosphate O-acyltransferase (n-C18:1) (AGPAT181), EC 2.3.1.51
   1-octadec-11-enoyl-sn-glycerol 3-phosphate + cis-octadec-11-enoyl-[acyl-carrier protein] (n-C18:1) => acyl carrier protein + 1,2-dioctadec-11-enoyl-sn-glycerol 3-phosphate  (cytoplasm)
   Genes: g.2725.peg.1718 or g.2725.peg.1898 or g.2725.peg.1856

74. CDP-diacylglycerol synthetase (n-C18:1) (DASYN181), EC 2.7.7.41
   CTP + H+ + 1,2-dioctadec-11-enoyl-sn-glycerol 3-phosphate => CDP-1,2-dioctadec-11-enoylglycerol + Diphosphate  (cytoplasm)
   Genes: g.2725.peg.579 or g.2725.peg.1984

75. Phosphatidylglycerol synthase (n-C18:1) (PGSA181), EC 2.7.8.5
   CDP-1,2-dioctadec-11-enoylglycerol + Glycerol 3-phosphate => CMP + H+ + Phosphatidylglycerophosphate (dioctadec-11-enoyl, n-C18:1)  (cytoplasm)
   Genes: g.2725.peg.4212 or g.2725.peg.1745

76. phosphatidylglycerol phosphate phosphatase (n-C18:1) (PGPP181), EC 3.1.3.27
   H2O + Phosphatidylglycerophosphate (dioctadec-11-enoyl, n-C18:1) => Phosphatidylglycerol (dioctadec-11-enoyl, n-C18:1) + phosphate  (cytoplasm)
   Genes: g.2725.peg.4425

77. Phosphatidylserine syntase (n-C18:1) (PSSA181), EC 2.7.8.8
   CDP-1,2-dioctadec-11-enoylglycerol + L-serine => CMP + H+ + phosphatidylserine (dioctadec-11-enoyl, n-C18:1)  (cytoplasm)
   Genes: g.2725.peg.4429

78. Phosphatidylserine decarboxylase (n-C18:1) (PSD181), EC 4.1.1.65
   H+ + phosphatidylserine (dioctadec-11-enoyl, n-C18:1) => CO2 + phosphatidylethanolamine (dioctadec-11-enoyl, n-C18:1)  (cytoplasm)
   Genes: g.2725.peg.4443

79. Lysophospholipase L1 (2-acylglycerophosphotidate, n-C18:1) (LPLIPAL1A181), EC 3.1.1.5
   1-octadec-11-enoyl-sn-glycerol 3-phosphate + H2O => Glycerol 3-phosphate + H+ + octadecenoate (n-C18:1)  (cytoplasm)
   Genes: g.2725.peg.1951 or g.2725.peg.604 or g.2725.peg.3903

80. anteisopentadecanoyl-glycerol-3-phosphate O-acyltransferase (G3PATAI15), EC 2.3.1.15
   fa4coa,Anteiso-C15:0 CoA Anteisopentadecanoyl-CoA + Glycerol 3-phosphate + H+ => 1-anteisopentadecanoyl-sn-glycerol 3-phosphate (12-methyl-tetradecanoyl, anteiso-C15) + CoA  (cytoplasm)
   Genes: g.2725.peg.2183 and g.2725.peg.4048

81. anteisopentadecanoyl-1-acylglycerol-3-phosphate O-acyltransferase (ACOAAGPATAI15), EC 2.3.1.51
   1-anteisopentadecanoyl-sn-glycerol 3-phosphate (12-methyl-tetradecanoyl, anteiso-C15) + fa4coa,Anteiso-C15:0 CoA Anteisopentadecanoyl-CoA => CoA + H+ + 1,2-dianteisopentadecanoyl-sn-glycerol 3-phosphate (12-methyl-tetradecanoyl, anteiso-C15)  (cytoplasm)
   Genes: g.2725.peg.1718 or g.2725.peg.1898 or g.2725.peg.1856

82. anteisopentadecanoyl-phosphatidate cytidylyltransferase (DASYNAI15), EC 2.7.7.41
   CTP + H+ + 1,2-dianteisopentadecanoyl-sn-glycerol 3-phosphate (12-methyl-tetradecanoyl, anteiso-C15) => CDP-1,2-dianteisopentadecanoylglycerol (12-methyl-tetradecanoyl, anteiso-C15) + Diphosphate  (cytoplasm)
   Genes: g.2725.peg.579 or g.2725.peg.1984

83. anteisopentadecanoyl-CDPdiacylglycerolsn-glycerol-3-phosphate 3-phosphatidyltransferase (PGSAAI15), EC 2.7.8.5
   CDP-1,2-dianteisopentadecanoylglycerol (12-methyl-tetradecanoyl, anteiso-C15) + Glycerol 3-phosphate => CMP + H+ + Phosphatidylglycerophosphate (12-methyl-tetradecanoyl, anteiso-C15)  (cytoplasm)
   Genes: g.2725.peg.1745 or g.2725.peg.4212

84. anteisopentadecanoyl-Phosphatidylglycerophosphate phosphohydrolase (PGPPAI15), EC 3.1.3.27
   H2O + Phosphatidylglycerophosphate (12-methyl-tetradecanoyl, anteiso-C15) => Phosphatidylglycerol (12-methyl-tetradecanoyl, anteiso-C15) + phosphate  (cytoplasm)
   Genes: g.2725.peg.4425

85. anteisopentadecanoyl-CDPdiacylglycerol-serine O-phosphatidyltransferase (PSSAAI15), EC 2.7.8.8
   CDP-1,2-dianteisopentadecanoylglycerol (12-methyl-tetradecanoyl, anteiso-C15) + L-serine => CMP + H+ + Phosphatidylserine (12-methyl-tetradecanoyl, anteiso-C15)  (cytoplasm)
   Genes: g.2725.peg.4429

86. anteisopentadecanoyl-phosphatidylserine decarboxylase (PSDAI15), EC 4.1.1.65
   H+ + Phosphatidylserine (12-methyl-tetradecanoyl, anteiso-C15) => CO2 + Phosphatidylethanolamine (12-methyl-tetradecanoyl, anteiso-C15)  (cytoplasm)
   Genes: g.2725.peg.4443

87. anteisoheptadecanoyl-glycerol-3-phosphate O-acyltransferase (G3PATAI17), EC 2.3.1.15
   fa12coa,Anteiso-C17:0 CoA Anteisoheptadecanoyl-CoA + Glycerol 3-phosphate => 1-anteisoheptadecanoyl-sn-glycerol 3-phosphate (14-methyl-hexadecanoyl, anteiso-C17) + CoA  (cytoplasm)
   Genes: g.2725.peg.2183 and g.2725.peg.4048

88. anteisoheptadecanoyl-1-acylglycerol-3-phosphate O-acyltransferase (ACOAAGPATAI17), EC 2.3.1.51
   1-anteisoheptadecanoyl-sn-glycerol 3-phosphate (14-methyl-hexadecanoyl, anteiso-C17) + fa12coa,Anteiso-C17:0 CoA Anteisoheptadecanoyl-CoA => CoA + 1,2-dianteisoheptadecanoyl-sn-glycerol 3-phosphate (14-methyl-hexadecanoyl, anteiso-C17)  (cytoplasm)
   Genes: g.2725.peg.1898 or g.2725.peg.1718 or g.2725.peg.1856

89. anteisoheptadecanoyl-phosphatidate cytidylyltransferase (DASYNAI17), EC 2.7.7.41
   CTP + H+ + 1,2-dianteisoheptadecanoyl-sn-glycerol 3-phosphate (14-methyl-hexadecanoyl, anteiso-C17) => CDP-1,2-dianteisoheptadecanoylglycerol (14-methyl-hexadecanoyl, anteiso-C17) + Diphosphate  (cytoplasm)
   Genes: g.2725.peg.1984 or g.2725.peg.579

90. anteisoheptadecanoyl-CDPdiacylglycerolsn-glycerol-3-phosphate 3-phosphatidyltransferase (PGSAAI17), EC 2.7.8.5
   CDP-1,2-dianteisoheptadecanoylglycerol (14-methyl-hexadecanoyl, anteiso-C17) + Glycerol 3-phosphate => CMP + H+ + Phosphatidylglycerophosphate (14-methyl-hexadecanoyl, anteiso-C17)  (cytoplasm)
   Genes: g.2725.peg.4212 or g.2725.peg.1745

91. anteisoheptadecanoyl-Phosphatidylglycerophosphate phosphohydrolase (PGPPAI17), EC 3.1.3.27
   H2O + Phosphatidylglycerophosphate (14-methyl-hexadecanoyl, anteiso-C17) => Phosphatidylglycerol (14-methyl-hexadecanoyl, anteiso-C17) + phosphate  (cytoplasm)
   Genes: g.2725.peg.4425

92. anteisoheptadecanoyl-CDPdiacylglycerol-serine O-phosphatidyltransferase (PSSAAI17), EC 2.7.8.8
   CDP-1,2-dianteisoheptadecanoylglycerol (14-methyl-hexadecanoyl, anteiso-C17) + L-serine => CMP + H+ + Phosphatidylserine (14-methyl-hexadecanoyl, anteiso-C17)  (cytoplasm)
   Genes: g.2725.peg.4429

93. anteisoheptadecanoyl-phosphatidylserine decarboxylase (PSDAI17), EC 4.1.1.65
   H+ + Phosphatidylserine (14-methyl-hexadecanoyl, anteiso-C17) => CO2 + Phosphatidylethanolamine (14-methyl-hexadecanoyl, anteiso-C17)  (cytoplasm)
   Genes: g.2725.peg.4443

94. isotetradecanoyl-glycerol-3-phosphate O-acyltransferase (G3PATI14), EC 2.3.1.15
   Glycerol 3-phosphate + H+ + fa1coa,Iso-C14:0 CoA Isotetradecanoyl-CoA => 1-isotetradecanoyl-sn-glycerol 3-phosphate (12-methyl-tridecanoyl, iso-C14) + CoA  (cytoplasm)
   Genes: g.2725.peg.2183 and g.2725.peg.4048